# Oxidative phosphorylation - Nocardioidaceae bacterium TYQ2
KEGG pathway nbt00190
Organism: Nocardioidaceae bacterium TYQ2 (Prokaryotes > Bacteria > Actinomycetota > unclassified Nocardioidaceae)
Derived from the reference map by orthology, which does not show that the pathway is active here.
Class: Metabolism > Energy metabolism

[Reactions]
  Succinate + Quinone => Fumarate + Hydroquinone. Quinone + Succinate <=> Hydroquinone + Fumarate (R02164, EC 1.3.5.1). Catalysed by succinate dehydrogenase flavoprotein subunit: KLP28_04175; succinate dehydrogenase iron-sulfur subunit: KLP28_04180; succinate dehydrogenase cytochrome b subunit: KLP28_04170.
  Ubiquinone + NADH + H+ => Ubiquinol + NAD+. Ubiquinone + NADH + H+ + 4 H+ <=> Ubiquinol + NAD+ + 4 H+ (R11945, EC 7.1.1.2). Catalysed by NADH-quinone oxidoreductase subunit A: KLP28_04575, KLP28_07965, KLP28_14070; NADH-quinone oxidoreductase subunit B: KLP28_04570; NADH-quinone oxidoreductase subunit C: KLP28_04565; NADH-quinone oxidoreductase subunit D: KLP28_04560; NADH-quinone oxidoreductase subunit E: nuoE (KLP28_04555); NADH-quinone oxidoreductase subunit F: nuoF (KLP28_04550); NADH-quinone oxidoreductase subunit G: KLP28_04545; NADH-quinone oxidoreductase subunit H: nuoH (KLP28_04540), KLP28_07975, KLP28_14080; NADH-quinone oxidoreductase subunit I: nuoI (KLP28_04535); NADH-quinone oxidoreductase subunit J: KLP28_04530, KLP28_07980, KLP28_14085; NADH-quinone oxidoreductase subunit K: nuoK (KLP28_04525); NADH-quinone oxidoreductase subunit L: nuoL (KLP28_04520), KLP28_07990, KLP28_14095; NADH-quinone oxidoreductase subunit M: KLP28_04515, KLP28_07995, KLP28_14100; NADH-quinone oxidoreductase subunit N: nuoN (KLP28_04510), KLP28_08000, KLP28_14105; NAD(P)H-quinone oxidoreductase subunit 4L: KLP28_07985, KLP28_14090.

[Other genes on the map]
  KLP28_04235: NAD(P)/FAD-dependent oxidoreductase [K03885; EC 1.6.5.9]
  KLP28_02565: Rieske (2Fe-2S) protein [K03890; EC 7.1.1.8]
  KLP28_02570: cytochrome bc complex cytochrome b subunit [K03891; EC 7.1.1.8]
  KLP28_02560: cytochrome c [K03889; EC 7.1.1.8]
  KLP28_15770: heme o synthase [K02257; EC 2.5.1.141]
  KLP28_02555: heme-copper oxidase subunit III [K02276; EC 7.1.1.9]
  ctaD (KLP28_02600): cytochrome c oxidase subunit I [K02274; EC 7.1.1.9]
  coxB (KLP28_02605): cytochrome c oxidase subunit II [K02275; EC 7.1.1.9]
  KLP28_15780: COX15/CtaA family protein [K02259; EC 1.17.99.9]
  KLP28_02815: cytochrome ubiquinol oxidase subunit I [K00425; EC 7.1.1.7]
  KLP28_02810: cytochrome d ubiquinol oxidase subunit II [K00426; EC 7.1.1.7]
  atpA (KLP28_14715): F0F1 ATP synthase subunit alpha [K02111; EC 7.1.2.2, 7.2.2.1]
  atpD (KLP28_14725): F0F1 ATP synthase subunit beta [K02112; EC 7.1.2.2, 7.2.2.1]
  KLP28_14720: F0F1 ATP synthase subunit gamma [K02115]
  KLP28_14710: F0F1 ATP synthase subunit delta [K02113]
  KLP28_14730: F0F1 ATP synthase subunit epsilon [K02114]
  atpB (KLP28_14695): F0F1 ATP synthase subunit A [K02108]
  KLP28_14705: F0F1 ATP synthase subunit B [K02109]
  atpE (KLP28_14700): ATP synthase F0 subunit C [K02110]
  KLP28_08930: inorganic diphosphatase [K01507; EC 3.6.1.1]
  KLP28_09355: RNA degradosome polyphosphate kinase [K00937; EC 2.7.4.1]

[Modules complete in this genome]
  NADH:quinone oxidoreductase, prokaryotes (M00144)
  Cytochrome bc1 complex respiratory unit (M00151)
  Cytochrome c oxidase, prokaryotes (M00155)
  F-type ATPase, prokaryotes and chloroplasts (M00157)
